Chorismate biosynthesis in Adonisia turfae CCMR0081

Class: Metabolic intermediate biosynthesis. Proteins placed by automatic annotation (unreviewed entries).

Sub-pathway: chorismate from D-erythrose 4-phosphate and phosphoenolpyruvate
Step 1 of 7: 3-deoxy-7-phosphoheptulonate synthase (EC 2.5.1.54). Genes: DXZ20_08335 (A0A6M0RHH1)
  D-erythrose 4-phosphate + phosphoenolpyruvate + H2O = 7-phospho-2-dehydro-3-deoxy-D-arabino-heptonate + phosphate [RHEA:14717]
Step 2 of 7: 3-dehydroquinate synthase (EC 4.2.3.4). Genes: aroB (DXZ20_04380, A0A6M0RGB5)
  7-phospho-2-dehydro-3-deoxy-D-arabino-heptonate = 3-dehydroquinate + phosphate [RHEA:21968]
Step 3 of 7: 3-dehydroquinate dehydratase (EC 4.2.1.10). Genes: aroQ (DXZ20_34015, A0A6M0RXZ4)
  3-dehydroquinate = 3-dehydroshikimate + H2O [RHEA:21096]
Step 4 of 7: shikimate dehydrogenase (NADP(+)) (EC 1.1.1.25). Genes: aroE (DXZ20_28620, A0A6M0RTI2)
  shikimate + NADP(+) = 3-dehydroshikimate + NADPH + H(+) [RHEA:17737]
Step 5 of 7: shikimate kinase (EC 2.7.1.71). Genes: aroK (DXZ20_17450, A0A6M0RMD2)
  shikimate + ATP = 3-phosphoshikimate + ADP + H(+) [RHEA:13121]
Step 6 of 7: 3-phosphoshikimate 1-carboxyvinyltransferase (EC 2.5.1.19). Genes: aroA (DXZ20_05640, A0A6M0RG15)
  3-phosphoshikimate + phosphoenolpyruvate = 5-O-(1-carboxyvinyl)-3-phosphoshikimate + phosphate [RHEA:21256]
Step 7 of 7: chorismate synthase (EC 4.2.3.5). Genes: aroC (DXZ20_31210, A0A6M0RUT9)
  5-O-(1-carboxyvinyl)-3-phosphoshikimate = chorismate + phosphate [RHEA:21020]
